Fatty acid biosynthesis in Chryseobacterium antibioticum

Class: Lipid metabolism. Proteins placed by automatic annotation (unreviewed entries).

Member: beta-ketoacyl-[acyl-carrier-protein] synthase III (EC 2.3.1.180). Genes: fabH (HHL23_12300, A0A7Y0ANG8)
  malonyl-[ACP] + acetyl-CoA + H(+) = 3-oxobutanoyl-[ACP] + CO2 + CoA [RHEA:12080]
Member: 3-oxoacyl-[acyl-carrier-protein] reductase (EC 1.1.1.100). Genes: fabG (HHL23_03680, A0A7Y0FQS8)
  a (3R)-hydroxyacyl-[ACP] + NADP(+) = a 3-oxoacyl-[ACP] + NADPH + H(+) [RHEA:17397]
Member: beta-ketoacyl-[acyl-carrier-protein] synthase I (EC 2.3.1.41); beta-ketoacyl-[acyl-carrier-protein] synthase II (EC 2.3.1.179). Genes: fabF (HHL23_00655, A0A7Y0AJJ8), fabF (HHL23_16415, A0A7Y0AQ70)
  a fatty acyl-[ACP] + malonyl-[ACP] + H(+) = a 3-oxoacyl-[ACP] + holo-[ACP] + CO2 [RHEA:22836]
  (9Z)-hexadecenoyl-[ACP] + malonyl-[ACP] + H(+) = 3-oxo-(11Z)-octadecenoyl-[ACP] + holo-[ACP] + CO2 [RHEA:55040]
Other members. Genes: acpP (HHL23_00650, A0A7Y0AJ54), accB (HHL23_01125, A0A7Y0AJD2)
